Inositol phosphate metabolism - Acinetobacter bouvetii
KEGG pathway abou00562
Organism: Acinetobacter bouvetii (Prokaryotes > Bacteria > other Gammaproteobacteria > Acinetobacter)
Projected from a reference pathway through KEGG orthologs, so not all of it need apply to this organism.
Class: Metabolism > Carbohydrate metabolism

[Reactions]
* 1D-myo-Inositol 3-phosphate => myo-Inositol. 1D-myo-Inositol 3-phosphate + H2O <=> myo-Inositol + Orthophosphate (R01187, EC 3.1.3.25). Catalysed by myo-inositol-1(or 4)-monophosphatase: suhB (ACBO_03630).
* 1-Phosphatidyl-D-myo-inositol => Inositol 1-phosphate. 1-Phosphatidyl-D-myo-inositol + H2O <=> Inositol 1-phosphate + 1,2-Diacyl-sn-glycerol (R03332, EC 3.1.4.3). Catalysed by phospholipase C: plcN (ACBO_30460).
* Inositol 1-phosphate => myo-Inositol. Inositol 1-phosphate + H2O <=> myo-Inositol + Orthophosphate (R01185, EC 3.1.3.25). Catalysed by myo-inositol-1(or 4)-monophosphatase: suhB.
* Glycerone phosphate => D-Glyceraldehyde 3-phosphate. D-Glyceraldehyde 3-phosphate <=> Glycerone phosphate (R01015, EC 5.3.1.1). Catalysed by triosephosphate isomerase (TIM): tpiA (ACBO_02490).
* myo-Inositol 4-phosphate => myo-Inositol. myo-Inositol 4-phosphate + H2O <=> myo-Inositol + Orthophosphate (R01186, EC 3.1.3.25). Catalysed by myo-inositol-1(or 4)-monophosphatase: suhB.
